A KEGG organism pathway
Organism: Akkermansia muciniphila (Prokaryotes > Bacteria > Verrucomicrobiota > Akkermansia)
Derived from the reference map by orthology, which does not show that the pathway is active here.

Reactions:
Geranylgeranyl diphosphate => Prephytoene diphosphate. 2 Geranylgeranyl diphosphate <=> Diphosphate + Prephytoene diphosphate (R02065, EC 2.5.1.32). Catalysed by 15-cis-phytoene synthase: Amuc_1464.
Prephytoene diphosphate => 15-cis-Phytoene. Prephytoene diphosphate <=> Diphosphate + 15-cis-Phytoene (R04218, EC 2.5.1.32). Catalysed by 15-cis-phytoene synthase: Amuc_1464.
Prephytoene diphosphate => 15-cis-Phytoene. Prephytoene diphosphate <=> all-trans-Phytoene + Diphosphate (R07270, EC 2.5.1.32). Catalysed by 15-cis-phytoene synthase: Amuc_1464.

Name of this pathway: Carotenoid biosynthesis - Akkermansia muciniphila
KEGG pathway amu00906
Class: Metabolism > Metabolism of terpenoids and polyketides
